EMBL GEMs Auraticoccus monumenti MON 2 2: Exchange and demand reactions
Organism: Auraticoccus monumenti MON 2 2
134 reactions.

Boundary reactions, extracellular space, both ways: D-Glucose; H2O; 2-Dehydro-D-gluconate; H+; 2-Phosphoglycolate; 3 Hydroxyphenylacetic acid; 3-Methylbutanoic acid; Chloride; 5-Methylthio-D-ribose; Dextrin; L-Arabinose; Alpha-L-Arabinan (3 subunits); L Arabinitol; Acetaldehyde; Choline; N-Acetylneuraminate; Phosphate; Ammonium; Adenine; D-Alanyl-D-alanine; L-Asparagine; D-Alanine; L-Glutamine; L-Threonine; L-Arginine; Allantoin; Cys-Gly; Maltose; Amylose (n=300 repeat units, alpha-1,4-glc); N-Acetyl-D-glucosamine(anhydrous)N-Acetylmuramic acid; D Arabinose; Fe3+; L-Lysine; Ornithine; Arsenite; Arsenate; Potassium; Cellobiose; Benzoate; Calcium; Choline sulfate; Magnesium; Mn2+; Co2+; Zinc; Succinate; CO2; Cytosine; Cu2+; O2; L-Cystathionine; L-Glutamate; Diacetyl; D-Lactate; Dimethyl sulfide; Dimethyl sulfoxide; Fe2+; Enterochelin; Folate; L-Fucose; Sn-Glycero-3-phosphocholine; Sn-Glycero-3-phosphoethanolamine; Glycerophosphoglycerol; Reduced glutathione; D-Glucarate; D-Glucuronate; Beta-1,3/1,4-glucan (Barley, n=6, Glc beta1->3,4 Glc); Beta-1,3/1,4-glucan (Barley, n=4, Glc beta1->3,4 Glc); Glycerol 3-phosphate; Glycine betaine; Glycogen (n=1500 repeat units) (glc alpha 1,4/6 glc); Oxidized glutathione; Hydrogen peroxide; Guanine; Hydrogen sulfide; 3-hydroxycinnamic acid; Protoheme; L-Histidine; 4-Hydroxyphenylacetate; 3-(3-hydroxy-phenyl)propionate; Hypoxanthine; Taurine; Isocitrate; L-Idonate; Myo-Inositol; Alpha L Arabinan; Lactose; L-Lactate; Laminaribiose; Maltoheptaose; Mannotetraose; Two linked disacharide pentapeptide murein units (uncrosslinked, middle of chain); Two disacharide linked murein units, pentapeptide crosslinked tetrapeptide (A2pm->D-ala) (middle of chain); Two disacharide linked murein units, pentapeptide corsslinked tripeptide (A2pm->A2pm) (middle of chain); Three linked disacharide pentapeptide murein units (uncrosslinked, middle of chain); Three disacharide linked murein units (pentapeptide crosslinked tetrapeptide (A2pm->D-ala) tetrapeptide corsslinked tetrapeptide (A2pm->D-ala)) (middle of chain); Melibiose; Molybdate; Undecaprenyl-diphospho-N-acetylmuramoyl-(N-acetylglucosamine)-L-ala-D-glu-meso-2,6-diaminopimeloyl-D-ala-D-ala; Undecaprenyl diphosphate; Methanesulfonate; Nitrite; UMP; Nitrate; Nitric oxide; Undecaprenyl diphosphate galactose-rhamnose-mannose-abequose-acetyl; Phenylacetic acid; Phthiocerol dimycocerosate A (Mtb); (R)-Pantothenate; Propionate (n-C3:0); L-Prolinylglycine; Sulfate; Raffinose; Ribitol; Spermidine; D-Ribose; L-Rhamnose; Salmochelin-S4; D-Sorbitol; Shikimate; Sucrose; Trehalose; Trithionate; Uracil; Xanthosine; Xylan (12 backbone units, 3 glcur side chain); Xylan (4 backbone units, 1 glcur side chain); Xylan (8 backbone units, 2 glcur side chain); Xylotriose; D-Xylose; Xylobiose.
Boundary reactions, cytosol, leaves the system: 4-Hydroxy-benzyl alcohol; Bis-molybdopterin guanine dinucleotide; Siroheme.